3,8-divinyl-chlorophyllide a biosynthesis I (aerobic, light-dependent)

Organism: Zea mays Ki11
Source: MaizeGDB_E2P2_Ki11 E2P2 pathway table (computationally predicted pathway/genome database)

Reaction steps:
1. uroporphyrinogen-III + 4 H+ => coproporphyrinogen III + 4 CO2 (EC 4.1.1.37; UROGENDECARBOX-RXN)
   enzyme: uroporphyrinogen decarboxylase, encoded by Zm00030ab016350, Zm00030ab106460, Zm00030ab159760, Zm00030ab322120, Zm00030ab360970, Zm00030ab360980, Zm00030ab361010, Zm00030ab361020, Zm00030ab361030
2. coproporphyrinogen III + dioxygen + 2 H+ => protoporphyrinogen IX + 2 CO2 + 2 H2O (EC 1.3.3.3; RXN0-1461)
   enzyme: coproporphyrinogen oxidase, encoded by Zm00030ab070670, Zm00030ab434710
3. protoporphyrinogen IX + 3 dioxygen => protoporphyrin IX + 3 hydrogen peroxide (EC 1.3.3.4; PROTOPORGENOXI-RXN)
   enzyme: protoporphyrinogen oxidase, encoded by Zm00030ab078560, Zm00030ab129650, Zm00030ab334500
4. ATP + protoporphyrin IX + Mg2+ + H2O => 3 H+ + Mg-protoporphyrin + phosphate + ADP (EC 6.6.1.1; RXN1F-20)
   enzyme: magnesium chelatase, encoded by Zm00030ab213440, Zm00030ab411210, Zm00030ab437610
5. S-adenosyl-L-methionine + Mg-protoporphyrin => S-adenosyl-L-homocysteine + magnesium-protoporphyrin IX 13-monomethyl ester (EC 2.1.1.11; RXN-MG-PROTOPORPHYRIN-METHYLESTER-SYN)
   enzyme: magnesium protoporphyrin IX methyltransferase, encoded by Zm00030ab270500
6. magnesium-protoporphyrin IX 13-monomethyl ester + dioxygen + NADPH + H+ => 131-hydroxy-magnesium-protoporphyrin IX 13-monomethyl ester + NADP+ + H2O (EC 1.14.13.81; RXN-5282)
   no enzyme is linked to this step in the database
7. 131-hydroxy-magnesium-protoporphyrin IX 13-monomethyl ester + NADPH + H+ + dioxygen => 131-oxo-magnesium-protoporphyrin IX 13-monomethyl ester + NADP+ + 2 H2O (EC 1.14.13.81; RXN-5283)
   no enzyme is linked to this step in the database
8. 131-oxo-magnesium-protoporphyrin IX 13-monomethyl ester + dioxygen + NADPH => 3,8-divinyl protochlorophyllide a + NADP+ + 2 H2O (EC 1.14.13.81; RXN-5284)
   no enzyme is linked to this step in the database
9. 3,8-divinyl protochlorophyllide a + NADPH + H+ + hν => NADP+ + 3,8-divinyl chlorophyllide a (EC 1.3.1.33; RXN-5285)
   enzyme: protochlorophyllide reductase, encoded by Zm00030ab044670, Zm00030ab065910, Zm00030ab222230

Genes (21): Zm00030ab016350, Zm00030ab106460, Zm00030ab159760, Zm00030ab322120, Zm00030ab360970, Zm00030ab360980, Zm00030ab361010, Zm00030ab361020, Zm00030ab361030, Zm00030ab070670, Zm00030ab434710, Zm00030ab078560, Zm00030ab129650, Zm00030ab334500, Zm00030ab213440, Zm00030ab411210, Zm00030ab437610, Zm00030ab270500, Zm00030ab044670, Zm00030ab065910, Zm00030ab222230

Identifier: CHLOROPHYLL-SYN
Synonyms: light-dependent aerobic 3,8-divinyl-chlorophyllide a biosynthesis I; light-dependent aerobic chlorophyllide a biosynthesis I
Pathway class: Chlorophyllide a Biosynthesis
Linked pathways: chlorophyllide a -> chlorophyll a biosynthesis I; uroporphyrinogen-III -> tetrapyrrole biosynthesis I (from glutamate)
Evidence in the reference record: computational, experimental
References: PMID 1392602, 7889936, 20127142, 8616232

Summary (from the reference record of this pathway):
General Information: Chlorophyll is a green photosynthetic pigment found in photosynthetic plants, algae, and bacteria. Its name is derived from ancient Greek: chloros = green and phyllon = leaf. Chlorophyll absorbs mostly in the blue and, to a lesser extent, red portions of the electromagnetic spectrum, hence its intense green color. There are several variants of chlorophyll (for example, see chlorophyll cycle for the biosynthesis of chlorophyll b and bacteriochlorophyll a biosynthesis for the biosynthesis of bacteriochlorophyll a). T This pathway describes the formation of chlorophyllide a, an important intermediate in the biosynthesis of all chlorophylls. About This Pathway The biosynthetic pathway of chlorophylls begins with the condensation of eight molecules of 5-aminolevulinate (ALA, originating from L-glutamate) to uroporphyrinogen-III, the first cyclic tetrapyrrole (see tetrapyrrole biosynthesis I (from glutamate)). This compound is then sequentially converted to protoporphyrin IX, which is the branch-point intermediate to hemes and chlorophylls. The incorporation of Mg2+ into protoporphyrin IX occurs at the next step, resulting in the formation of Mg-protoporphyrin (MgP). A methyl transferase subsequently converts MgP into magnesium-protoporphyrin IX 13-monomethyl ester (MgPMME), which is the substrate for a cyclase reaction, involving molecular oxygen. The cyclase forms 3,8-divinyl protochlorophyllide a, an intermediate that contains a fifth ring (ring E), characteristic of all chlorophylls. Finally, a combined action by 3,8-divinyl protochlorophyllide a 8-vinyl-reductase (NADPH) and protochlorophyllide oxidoreductase results in the light-dependent formation of chlorophyllide a. This biosynthetic pathway, which occurs in all aerobic photosynthetic organisms, has been described through genetic analysis of bacterial mutants and in vitro reconstitution of individual reactions [PMID 9442890, 12242396, 14617630].
